Organism: Aegilops umbellulata

Inferred computationally, by protein orthology, from the curated rice pathway; names of forms and residue numbers follow that pathway's proteins.

Steps in order:

Step 1: acetolactate synthase
Equation: 2 PYR => 2-acetolactate + CO2
Takes place in: cytosol
Catalyst: acetolactate synthase, acetolactate synthase activity (EC 2.2.1.6)
Where:
  PYR = pyruvate
  2-acetolactate = (2S)-2-hydroxy-2-methyl-3-oxobutanoic acid
  acetolactate synthase = any of AeUmb.TA1851.r1.6UG0008620, AeUmb.TA1851.r1.4UG0020110, AeUmb.TA1851.r1.4UG0012890, Homologues of MYB family transcription factor (LOC_OS02G34630.1), Homologues of Indole-3-pyruvic acid decarboxylase (LOC_OS07G49250.1), AeUmb.TA1851.r1.6UG0010220, Homologues of tartronate-semialdehyde synthase, AeUmb.TA1851.r1.4UG0031000
  Homologues of MYB family transcription factor (LOC_OS02G34630.1) = any of AeUmb.TA1851.r1.7UG0006310, AeUmb.TA1851.r1.4UG0007260
  Homologues of Indole-3-pyruvic acid decarboxylase (LOC_OS07G49250.1) = any of AeUmb.TA1851.r1.2UG0045210, AeUmb.TA1851.r1.2UG0045240
  Homologues of tartronate-semialdehyde synthase = any of AeUmb.TA1851.r1.7UG0046580, AeUmb.TA1851.r1.7UG0046570
Followed by: step 2

Step 2: ketol-acid reductoisomerase
Equation: 2-acetolactate + NADPH + H+ => 2,3-dihydroxy-isovalerate + NADP+
Takes place in: cytosol
Catalyst: AeUmb.TA1851.r1.6UG0047430, ketol-acid reductoisomerase activity (EC 1.1.1.86)
Where:
  2,3-dihydroxy-isovalerate = (R)-2,3-dihydroxy-3-methylbutanoic acid
Followed by: step 3

Step 3: dihydroxy-acid dehydratase
Equation: 2,3-dihydroxy-isovalerate => H2O + KIV
Takes place in: cytosol
Catalyst: AeUmb.TA1851.r1.7UG0009850, dihydroxy-acid dehydratase activity (EC 4.2.1.9)
Where:
  KIV = 3-methyl-2-oxobutanoate
Followed by: step 4
Leads on, in another pathway, to: 2-isopropylmalate synthase; Branched-chain amino acid aminotransferase

Step 4: branched-chain amino acid aminotransferase - reverse
Equation: L-Glu + KIV => L-Val + 2OG
Takes place in: cytosol
Where:
  L-Glu = L-glutamate(1-)
  L-Val = L-valine zwitterion
  2OG = 2-oxoglutarate(2-)

Participating genes (13): AeUmb.TA1851.r1.2UG0045210, AeUmb.TA1851.r1.2UG0045240, AeUmb.TA1851.r1.4UG0007260, AeUmb.TA1851.r1.4UG0012890, AeUmb.TA1851.r1.4UG0020110, AeUmb.TA1851.r1.4UG0031000, AeUmb.TA1851.r1.6UG0008620, AeUmb.TA1851.r1.6UG0010220, AeUmb.TA1851.r1.6UG0047430, AeUmb.TA1851.r1.7UG0006310, AeUmb.TA1851.r1.7UG0009850, AeUmb.TA1851.r1.7UG0046570, AeUmb.TA1851.r1.7UG0046580

These steps make up the pathway: Valine biosynthesis
Plant Reactome R-AUM-1119600; GO: L-valine biosynthetic process (GO:0009099)

Part of: Amino acid biosynthesis